Pathway: Citrate cycle (TCA cycle) - Promethearchaeum syntrophicum
KEGG pathway psyt00020
Organism: Promethearchaeum syntrophicum (Prokaryotes > Archaea > Promethearchaeota > Promethearchaeum)
Genes are placed on KEGG's reference pathway by orthology. The organism may not use every step.
Class: Metabolism > Carbohydrate metabolism

## Citrate cycle (TCA cycle, Krebs cycle) (module M00009, partly present)
1. Acetyl-CoA + Oxaloacetate <=> Citrate. Reaction R00351. No gene is listed for this step.
2. Citrate <=> Isocitrate. Citrate <=> cis-Aconitate + H2O (R01325, EC 4.2.1.3). Catalysed by aconitate hydratase: hacA (DSAG12_02468). Then: Isocitrate <=> cis-Aconitate + H2O (R01900, EC 4.2.1.3). Catalysed by aconitate hydratase: hacA. Alternatively: Citrate <=> Isocitrate (R01324, EC 4.2.1.3). Catalysed by aconitate hydratase: hacA.
3. Isocitrate => 2-Oxoglutarate. Isocitrate + NADP+ <=> Oxalosuccinate + NADPH + H+ (R01899, EC 1.1.1.42). Catalysed by isocitrate dehydrogenase: DSAG12_02465. Then: Oxalosuccinate <=> 2-Oxoglutarate + CO2 (R00268, EC 1.1.1.42). Catalysed by isocitrate dehydrogenase: DSAG12_02465. Alternatively: Isocitrate + NADP+ <=> 2-Oxoglutarate + CO2 + NADPH + H+ (R00267, EC 1.1.1.42). Catalysed by isocitrate dehydrogenase: DSAG12_02465.
4. 2-Oxoglutarate + Enzyme N6-(lipoyl)lysine => [Dihydrolipoyllysine-residue succinyltransferase] S-succinyldihydrolipoyllysine. Reaction R00621 then R03316 or R01700. No gene is listed for this step.
5. [Dihydrolipoyllysine-residue succinyltransferase] S-succinyldihydrolipoyllysine <=> Succinyl-CoA + Enzyme N6-(dihydrolipoyl)lysine. Reaction R02570. No gene is listed for this step.
6. Enzyme N6-(dihydrolipoyl)lysine <=> Enzyme N6-(lipoyl)lysine. Enzyme N6-(dihydrolipoyl)lysine + NAD+ <=> Enzyme N6-(lipoyl)lysine + NADH + H+ (R07618, EC 1.8.1.4). Catalysed by dihydrolipoyl dehydrogenase: lpdA_2 (DSAG12_03318).
- Alternative to steps 4-5: 2-Oxoglutarate <=> Succinyl-CoA. 2 Reduced ferredoxin + Succinyl-CoA + CO2 + 2 H+ <=> 2 Oxidized ferredoxin + 2-Oxoglutarate + CoA (R01197, EC 1.2.7.11, 1.2.7.3). Catalysed by 2-oxoglutarate/2-oxoacid ferredoxin oxidoreductase subunit alpha: korA_2 (DSAG12_02890), korA_1 (DSAG12_01113); 2-oxoglutarate/2-oxoacid ferredoxin oxidoreductase subunit beta: korB_2 (DSAG12_02891), korB_1 (DSAG12_01112); 2-oxoglutarate ferredoxin oxidoreductase subunit delta: DSAG12_02889; 2-oxoglutarate ferredoxin oxidoreductase subunit gamma: korC (DSAG12_02892).
7. Succinyl-CoA <=> Succinate. Reaction R00405 or R00432 or R00727 or R10343. No gene is listed for this step.
8. Succinate <=> Fumarate. Reaction R02164. No gene is listed for this step.
9. Fumarate <=> (S)-Malate. (S)-Malate <=> Fumarate + H2O (R01082, EC 4.2.1.2). Catalysed by fumarate hydratase subunit alpha: DSAG12_03542; fumarate hydratase subunit beta: DSAG12_03541.
10. (S)-Malate => Oxaloacetate. Reaction R00342 or R00361. No gene is listed for this step.

## Further reactions
- Pyruvate <=> Acetyl-CoA. 2 Reduced ferredoxin + Acetyl-CoA + CO2 + 2 H+ <=> 2 Oxidized ferredoxin + Pyruvate + CoA (R01196, EC 1.2.7.1, 1.2.7.11). Catalysed by pyruvate ferredoxin oxidoreductase alpha subunit: porA (DSAG12_00809); pyruvate ferredoxin oxidoreductase beta subunit: porB_1 (DSAG12_00252), porB_2 (DSAG12_00458), vorB (DSAG12_00808); pyruvate ferredoxin oxidoreductase delta subunit: porD (DSAG12_00254), vorD_2 (DSAG12_00456); pyruvate ferredoxin oxidoreductase gamma subunit: porC (DSAG12_00455); 2-oxoglutarate/2-oxoacid ferredoxin oxidoreductase subunit alpha: korA_2, korA_1; 2-oxoglutarate/2-oxoacid ferredoxin oxidoreductase subunit beta: korB_2, korB_1; 2-oxoisovalerate/pyruvate ferredoxin oxidoreductase gamma subunit: porG_2 (DSAG12_00810).
- Acetyl-CoA + Oxaloacetate <=> Citrate. ATP + Citrate + CoA <=> ADP + Orthophosphate + Acetyl-CoA + Oxaloacetate (R00352, EC 2.3.3.8). Catalysed by ATP citrate (pro-S)-lyase: sucD_2 (DSAG12_02466); ATP-citrate lyase beta-subunit: DSAG12_02467.
- Oxaloacetate => Phosphoenolpyruvate. GTP + Oxaloacetate <=> GDP + Phosphoenolpyruvate + CO2 (R00431, EC 4.1.1.32). Catalysed by phosphoenolpyruvate carboxykinase (GTP): pckG (DSAG12_01660).
- Oxaloacetate => Phosphoenolpyruvate. ITP + Oxaloacetate <=> IDP + Phosphoenolpyruvate + CO2 (R00726, EC 4.1.1.32). Catalysed by phosphoenolpyruvate carboxykinase (GTP): pckG.

## Modules complete in this genome
- Pyruvate oxidation, pyruvate => acetyl-CoA (M00307)
